GDP-L-fucose biosynthesis via de novo pathway in Pedobacter africanus

Class: Nucleotide-sugar biosynthesis. Proteins placed by automatic annotation (unreviewed entries).

Sub-pathway: GDP-L-fucose from GDP-alpha-D-mannose
Step 2 of 2: GDP-L-fucose synthase (EC 1.1.1.271). Genes: fcl (SAMN04488524_2046, A0A1W2B7Y8)
  GDP-beta-L-fucose + NADP(+) = GDP-4-dehydro-alpha-D-rhamnose + NADPH + H(+) [RHEA:18885]
